A KEGG organism pathway
Organism: Physeter macrocephalus (sperm whale) (Eukaryotes > Animals > Mammals > Artiodactyla) (part 2 of 2)
Genes are placed on KEGG's reference pathway by orthology. The organism may not use every step.

[Genes]
  MECOM (102976185): histone-lysine N-methyltransferase MECOM isoform X3 [K04462; EC 2.1.1.367]
  CHUK (102977668): inhibitor of nuclear factor kappa-B kinase subunit alpha isoform X2 [K04467; EC 2.7.11.10]
  NFKB2 (102983621): nuclear factor NF-kappa-B p100 subunit isoform X2 [K04469]
  102978529: LOW QUALITY PROTEIN: DNA repair protein RAD51 homolog 1-like [K04482]
  RAD51 (102989193): DNA repair protein RAD51 homolog 1 [K04482]
  TCF7L1 (102974053): transcription factor 7-like 1 [K04490]
  TCF7L2 (102987858): transcription factor 7-like 2 isoform X1 [K04491]
  LEF1 (102996605): lymphoid enhancer-binding factor 1 isoform X1 [K04492]
  CTBP1 (102983083): C-terminal-binding protein 1 isoform X1 [K04496; EC 1.1.1.428]
  CTBP2 (102985283): C-terminal-binding protein 2 isoform X5 [K04496; EC 1.1.1.428]
  EP300 (102983478): histone acetyltransferase p300 isoform X1 [K04498; EC 2.3.1.48]
  CREBBP (102991594): CREB-binding protein [K04498; EC 2.3.1.48]
  114485354: CREB-binding protein [K04498; EC 2.3.1.48]
  SMAD2 (102978015): mothers against decapentaplegic homolog 2 [K04500]
  SMAD4 (102986517): mothers against decapentaplegic homolog 4 [K04501]
  CCND1 (102996914): G1/S-specific cyclin-D1 [K04503]
  PPARD (102987109): peroxisome proliferator-activated receptor delta [K04504]
  RHOA (102983639): transforming protein RhoA [K04513]
  ROCK1 (102987332): rho-associated protein kinase 1 [K04514; EC 2.7.11.39]
  CAMK2B (102980540): calcium/calmodulin-dependent protein kinase type II subunit beta isoform X1 [K04515; EC 2.7.11.17]
  CAMK2D (102988954): calcium/calmodulin-dependent protein kinase type II subunit delta isoform X25 [K04515; EC 2.7.11.17]
  CAMK2G (102994812): calcium/calmodulin-dependent protein kinase type II subunit gamma isoform X2 [K04515; EC 2.7.11.17]
  CAMK2A (102995187): calcium/calmodulin-dependent protein kinase type II subunit alpha [K04515; EC 2.7.11.17]
  GNB1 (102986172): guanine nucleotide-binding protein G(I)/G(S)/G(T) subunit beta-1 [K04536]
  GNB2 (102975750): guanine nucleotide-binding protein G(I)/G(S)/G(T) subunit beta-2 [K04537]
  GNB4 (102990164): guanine nucleotide-binding protein subunit beta-4 [K04538]
  GNB5 (102995518): guanine nucleotide-binding protein subunit beta-5 isoform X1 [K04539]
  GNG3 (102975548): guanine nucleotide-binding protein G(I)/G(S)/G(O) subunit gamma-3 [K04540]
  GNG4 (102976421): guanine nucleotide-binding protein G(I)/G(S)/G(O) subunit gamma-4 [K04541]
  112062012: guanine nucleotide-binding protein G(I)/G(S)/G(O) subunit gamma-5 [K04542]
  GNG5 (112063837): guanine nucleotide-binding protein G(I)/G(S)/G(O) subunit gamma-5 [K04542]
  112064782: guanine nucleotide-binding protein G(I)/G(S)/G(O) subunit gamma-5 [K04542]
  GNG7 (112067655): guanine nucleotide-binding protein G(I)/G(S)/G(O) subunit gamma-7 [K04543]
  GNG8 (112067178): guanine nucleotide-binding protein G(I)/G(S)/G(O) subunit gamma-8 [K04544]
  GNG10 (102985729): guanine nucleotide-binding protein G(I)/G(S)/G(O) subunit gamma-10 [K04545]
  GNG11 (102994418): guanine nucleotide-binding protein G(I)/G(S)/G(O) subunit gamma-11 [K04546]
  GNGT1 (112066479): guanine nucleotide-binding protein G(T) subunit gamma-T1 [K04548]
  GNGT2 (112066563): LOW QUALITY PROTEIN: guanine nucleotide-binding protein G(I)/G(S)/G(O) subunit gamma-T2 [K04549]
  BCL2L1 (102980439): bcl-2-like protein 1 isoform X1 [K04570]
  GNAI2 (102996618): guanine nucleotide-binding protein G(i) subunit alpha-2 [K04630]
  GNAI1 (102996666): guanine nucleotide-binding protein G(i) subunit alpha-1 [K04630]
  GNAI3 (102997009): guanine nucleotide-binding protein G(i) subunit alpha-3 [K04630]
  102987258: guanine nucleotide-binding protein G(s) subunit alpha [K04632]
  102988341: guanine nucleotide-binding protein G(s) subunit alpha [K04632]
  GNAS (102993267): guanine nucleotide-binding protein G(s) subunit alpha isoform X2 [K04632]
  102979158: guanine nucleotide-binding protein G(q) subunit alpha [K04634]
  GNA11 (102995887): guanine nucleotide-binding protein subunit alpha-11 [K04635]
  GNA13 (102989616): guanine nucleotide-binding protein subunit alpha-13 isoform X2 [K04639]
  BMP4 (102981535): bone morphogenetic protein 4 isoform X1 [K04662]
  TGFBR1 (102978050): TGF-beta receptor type-1 isoform X1 [K04674; EC 2.7.11.30]
  SP1 (102973166): transcription factor Sp1 isoform X1 [K04684]
  102979656: cyclin-dependent kinase inhibitor 2B [K04685]
  IFNG (102981551): interferon gamma [K04687]
  RPS6KB2 (102976885): ribosomal protein S6 kinase beta-2 isoform X1 [K04688; EC 2.7.11.1]
  RPS6KB1 (102990399): ribosomal protein S6 kinase beta-1 isoform X1 [K04688; EC 2.7.11.1]
  STAT3 (102976764): signal transducer and activator of transcription 3 isoform X1 [K04692]
  PIM1 (102994543): serine/threonine-protein kinase pim-1 isoform X2 [K04702; EC 2.7.11.1]
  CBL (102994124): E3 ubiquitin-protein ligase CBL [K04707; EC 2.3.2.27]
  XIAP (102978378): E3 ubiquitin-protein ligase XIAP isoform X1 [K04725; EC 2.3.2.27]
  NFKBIA (102973672): NF-kappa-B inhibitor alpha [K04734]
  RELA (102974198): transcription factor p65 isoform X1 [K04735]
  IL3 (102973496): interleukin 3 [K04736]
  IL3RA (102987302): interleukin-3 receptor subunit alpha [K04737]
  CSF2RB (102996201): cytokine receptor common subunit beta [K04738]
  IL6R (102994451): interleukin-6 receptor subunit alpha [K05055]
  IL6ST (102982237): interleukin-6 receptor subunit beta isoform X2 [K05060]
  CSF3R (102980945): granulocyte colony-stimulating factor receptor [K05061]
  IL12RB1 (102991223): interleukin-12 receptor subunit beta-1 isoform X2 [K05063]
  102991572: interleukin 12 receptor beta-2 [K05064]
  IL23R (102992121): interleukin-23 receptor [K05065]
  CSF2RA (102987016): granulocyte-macrophage colony-stimulating factor receptor subunit alpha [K05066]
  IL5RA (102990857): interleukin-5 receptor subunit alpha [K05067]
  IL2RA (102974550): interleukin-2 receptor subunit alpha [K05068]
  IL2RB (102995923): interleukin-2 receptor subunit beta [K05069]
  IL2RG (102979617): cytokine receptor common subunit gamma isoform X1 [K05070]
  IL4R (102979109): interleukin-4 receptor subunit alpha isoform X1 [K05071]
  IL7R (102992873): interleukin-7 receptor subunit alpha [K05072]
  IL15RA (102984980): interleukin-15 receptor subunit alpha [K05074]
  IL13RA1 (102992458): interleukin-13 receptor subunit alpha-1 [K05076]
  EPOR (102980451): erythropoietin receptor [K05079]
  ERBB2 (102990192): receptor tyrosine-protein kinase erbB-2 isoform X1 [K05083; EC 2.7.10.1]
  IGF1R (102977826): insulin-like growth factor 1 receptor isoform X3 [K05087; EC 2.7.10.1]
  PDGFRB (102995915): platelet-derived growth factor receptor beta isoform X1 [K05089; EC 2.7.10.1]
  102996862: macrophage colony-stimulating factor 1 receptor [K05090; EC 2.7.10.1]
  KIT (102985479): mast/stem cell growth factor receptor Kit isoform X1 [K05091; EC 2.7.10.1]
  FLT3 (102989448): receptor-type tyrosine-protein kinase FLT3 isoform X1 [K05092; EC 2.7.10.1]
  FGFR2 (102982044): fibroblast growth factor receptor 2 isoform X3 [K05093; EC 2.7.10.1]
  FGFR3 (102982240): fibroblast growth factor receptor 3 isoform X4 [K05094; EC 2.7.10.1]
  FGFR4 (114483863): LOW QUALITY PROTEIN: fibroblast growth factor receptor 4 [K05095; EC 2.7.10.1]
  FLT4 (102988868): vascular endothelial growth factor receptor 3 isoform X1 [K05097; EC 2.7.10.1]
  MET (102987522): hepatocyte growth factor receptor [K05099; EC 2.7.10.1]
  ALK (102988118): ALK tyrosine kinase receptor [K05119; EC 2.7.10.1]
  RET (102984604): proto-oncogene tyrosine-protein kinase receptor Ret isoform X2 [K05126; EC 2.7.10.1]
  IFNAR1 (102991034): interferon alpha/beta receptor 1 [K05130]
  IFNAR2 (102989482): interferon alpha/beta receptor 2 isoform X1 [K05131]
  IFNGR1 (102977921): interferon gamma receptor 1 [K05132]
  IFNGR2 (102997040): interferon gamma receptor 2 isoform X2 [K05133]
  IL6 (102980126): interleukin-6 [K05405]
  IL12A (102982335): interleukin-12 subunit alpha [K05406]
  102980314: interferon alpha [K05414]
  112065747: interferon alpha [K05414]
  IL12B (102980587): interleukin-12 subunit beta [K05425]
  IL23A (102981863): interleukin-23 subunit alpha [K05426]
  IL5 (102983351): interleukin-5 [K05428]
  IL2 (102990654): interleukin-2 [K05429]
  IL4 (102983897): interleukin-4 [K05430]
  IL7 (102976783): interleukin-7 [K05431]
  IL15 (102977947): interleukin-15 isoform X1 [K05433]
  IL13 (102989542): interleukin-13 [K05435]
  EPO (102981762): erythropoietin [K05437]
  VEGFA (102981739): vascular endothelial growth factor A isoform X7 [K05448]
  VEGFD (102980523): vascular endothelial growth factor D [K05449]
  VEGFC (102989984): vascular endothelial growth factor C isoform X2 [K05449]
  FLT3LG (102983555): fms-related tyrosine kinase 3 ligand isoform X3 [K05454]
  IGF1 (102990550): insulin-like growth factor I isoform X1 [K05459]
  HGF (102992196): hepatocyte growth factor isoform X2 [K05460]
  KITLG (102973751): kit ligand isoform X1 [K05461]
  LAMC1 (102982705): laminin subunit gamma-1 [K05635]
  LAMB1 (102996119): laminin subunit beta-1 [K05636]
  LAMA2 (102981656): laminin subunit alpha-2 [K05637]
  LAMA1 (102992685): laminin subunit alpha-1 [K05637]
  NFE2L2 (102992099): nuclear factor erythroid 2-related factor 2 isoform X1 [K05638]
  CDH1 (102988252): cadherin-1 isoform X2 [K05689]
  CTNNA2 (102973482): catenin alpha-2 [K05691]
  CTNNA1 (102980163): catenin alpha-1 [K05691]
  CTNNA3 (102995753): catenin alpha-3 isoform X3 [K05691]
  FN1 (102978142): fibronectin isoform X1 [K05717]
  ITGB1 (102984702): integrin beta-1 isoform X2 [K05719]
  PTK2 (102982229): focal adhesion kinase 1 isoform X1 [K05725; EC 2.7.10.2]
  PLCB3 (102974165): 1-phosphatidylinositol 4,5-bisphosphate phosphodiesterase beta-3 [K05858; EC 3.1.4.11]
  PLCB1 (102983015): 1-phosphatidylinositol 4,5-bisphosphate phosphodiesterase beta-1 isoform X1 [K05858; EC 3.1.4.11]
  PLCB2 (102985636): 1-phosphatidylinositol 4,5-bisphosphate phosphodiesterase beta-2 [K05858; EC 3.1.4.11]
  PLCB4 (102995357): 1-phosphatidylinositol 4,5-bisphosphate phosphodiesterase beta-4 isoform X2 [K05858; EC 3.1.4.11]
  PLCG2 (102983230): 1-phosphatidylinositol 4,5-bisphosphate phosphodiesterase gamma-2 [K05859; EC 3.1.4.11]
  DLL1 (102978082): delta-like protein 1 isoform X1 [K06051]
  DLL4 (102993790): delta-like protein 4 [K06051]
  DLL3 (102994639): delta-like protein 3 [K06051]
  JAG1 (102974158): protein jagged-1 isoform X1 [K06052]
  HES1 (102975703): transcription factor HES-1 [K06054]
  HES5 (112065284): transcription factor HES-5 [K06055]
  HDAC1 (102991367): histone deacetylase 1 isoform X1 [K06067; EC 3.5.1.98]
  HDAC2 (102993806): histone deacetylase 2 isoform X3 [K06067; EC 3.5.1.98]
  PTCH1 (102973233): patched 1 [K06225]
  SMO (102995772): smoothened [K06226]
  SUFU (102986247): suppressor of fused [K06229]
  GLI3 (102974848): transcriptional activator GLI3 isoform X1 [K06230]
  HHIP (102978972): hedgehog interacting protein [K06231]
  COL4A5 (102975365): collagen alpha-5(IV) chain isoform X1 [K06237]
  COL4A2 (102978518): collagen alpha-2(IV) chain isoform X1 [K06237]
  COL4A1 (102978798): collagen alpha-1(IV) chain [K06237]
  COL4A6 (102984824): collagen alpha-6(IV) chain [K06237]
  COL4A4 (102988692): collagen alpha-4(IV) chain [K06237]
  COL4A3 (102992563): collagen alpha-3(IV) chain [K06237]
  LAMA5 (102974155): laminin subunit alpha-5 [K06240]
  LAMA3 (102982121): laminin subunit alpha-3 isoform X1 [K06240]
  LAMA4 (102983001): laminin subunit alpha-4 isoform X1 [K06241]
  LAMB2 (102987884): laminin subunit beta-2 isoform X1 [K06243]
  LAMB3 (102993220): laminin subunit beta-3 isoform X1 [K06244]
  LAMC2 (102982443): laminin subunit gamma-2 [K06246]
  102989664: laminin, gamma 3 [K06247]
  LAMC3 (114487451): laminin subunit gamma-3 [K06247]
  ITGA2B (102994051): integrin alpha-IIb isoform X5 [K06476]
  ITGA2 (102977795): integrin alpha-2 [K06481]
  ITGA3 (102982420): integrin alpha-3 isoform X2 [K06482]
  ITGA6 (102993444): integrin alpha-6 isoform X2 [K06485]
  ITGAV (102980851): integrin alpha-V [K06487]
  RB1 (102995201): retinoblastoma-associated protein [K06618]
  ABL1 (102988541): tyrosine-protein kinase ABL1 isoform X1 [K06619; EC 2.7.10.2]
  E2F3 (102976146): transcription factor E2F3 isoform X1 [K06620]
  102984840: cyclin-dependent kinase inhibitor 2A [K06621]
  CDKN1B (102981902): cyclin-dependent kinase inhibitor 1B [K06624]
  CDKN1A (102995437): cyclin-dependent kinase inhibitor 1 [K06625]
  CCNE1 (102980091): G1/S-specific cyclin-E1 [K06626]
  CCNE2 (102988829): G1/S-specific cyclin-E2 isoform X1 [K06626]
  CCNA1 (102973638): cyclin-A1 [K06627]
  CCNA2 (102986587): cyclin-A2 [K06627]
  MDM2 (102980125): E3 ubiquitin-protein ligase Mdm2 isoform X1 [K06643; EC 2.3.2.27]
  DCC (102983454): deleted in colorectal carcinoma [K06765]
  FOXO1 (102980680): forkhead box protein O1 [K07201]
  MTOR (102991493): serine/threonine-protein kinase mTOR isoform X2 [K07203; EC 2.7.11.1]
  IKBKB (102976706): inhibitor of nuclear factor kappa-B kinase subunit beta [K07209; EC 2.7.11.10]
  IKBKG (102980964): NF-kappa-B essential modulator [K07210]
  114485485: NF-kappa-B essential modulator-like isoform X1 [K07210]
  SLC2A1 (102979224): solute carrier family 2, facilitated glucose transporter member 1 [K07299]
  ARHGEF12 (102996900): rho guanine nucleotide exchange factor 12 isoform X1 [K07532]
  GNB3 (102982318): guanine nucleotide-binding protein G(I)/G(S)/G(T) subunit beta-3 [K07825]
  GNG2 (102981323): guanine nucleotide-binding protein G(I)/G(S)/G(O) subunit gamma-2 isoform X2 [K07826]
  KRAS (102977125): GTPase KRas isoform X1 [K07827]
  NRAS (102982641): LOW QUALITY PROTEIN: GTPase NRas [K07828]
  102992439: LOW QUALITY PROTEIN: GTPase NRas-like [K07828]
  RALA (102987577): ras-related protein Ral-A [K07834]
  RALB (102979041): ras-related protein Ral-B [K07835]
  RAC2 (102990552): ras-related C3 botulinum toxin substrate 2 isoform X1 [K07860]
  RAC3 (102992553): ras-related C3 botulinum toxin substrate 3 [K07861]
  RASSF5 (102995774): ras association domain-containing protein 5 [K08015]
  ADCY1 (102981199): adenylate cyclase type 1 [K08041; EC 4.6.1.1]
  ADCY2 (102991224): adenylate cyclase type 2 [K08042; EC 4.6.1.1]
  ADCY3 (102989136): adenylate cyclase type 3 isoform X3 [K08043; EC 4.6.1.1]
  ADCY4 (102985820): adenylate cyclase type 4 isoform X1 [K08044; EC 4.6.1.1]
  ADCY5 (102983319): adenylate cyclase type 5 [K08045; EC 4.6.1.1]
  ADCY6 (102986152): adenylate cyclase type 6 isoform X1 [K08046; EC 4.6.1.1]
  ADCY7 (102985075): adenylate cyclase type 7 isoform X4 [K08047; EC 4.6.1.1]
  ADCY8 (102975211): adenylate cyclase type 8 [K08048; EC 4.6.1.1]
  ADCY9 (102995803): adenylate cyclase type 9 [K08049; EC 4.6.1.1]
  HIF1A (102978574): hypoxia-inducible factor 1-alpha [K08268]
  RUNX1 (102984857): runt-related transcription factor 1 isoform X1 [K08367]
  LPAR5 (102981443): lysophosphatidic acid receptor 5 [K08390]
  RXRA (102992401): retinoic acid receptor RXR-alpha [K08524]
  RXRB (102973179): retinoic acid receptor RXR-beta isoform X2 [K08525]
  RXRG (102980836): retinoic acid receptor RXR-gamma [K08526]
  RARA (102981217): retinoic acid receptor alpha isoform X1 [K08527]
  102973948: retinoic acid receptor beta-like [K08528]
  RARB (102985832): retinoic acid receptor beta isoform X1 [K08528]
  PPARG (102986529): peroxisome proliferator-activated receptor gamma isoform X3 [K08530]
  ESR1 (102978428): estrogen receptor isoform X1 [K08550]
  ESR2 (102996150): estrogen receptor beta [K08551]
  102979424: androgen receptor [K08557]
  BIRC5 (102977574): baculoviral IAP repeat-containing protein 5 [K08731]
  RALGDS (102992808): ral guanine nucleotide dissociation stimulator isoform X8 [K08732]
  APPL1 (102987883): DCC-interacting protein 13-alpha isoform X1 [K08733]
  MLH1 (102987940): DNA mismatch repair protein Mlh1 [K08734]
  MSH2 (102987486): DNA mismatch repair protein Msh2 [K08735]
  MSH3 (102978499): DNA mismatch repair protein Msh3 isoform X1 [K08736]
  MSH6 (102994456): DNA mismatch repair protein Msh6 isoform X1 [K08737]
  102977457: cytochrome c [K08738]
  102978194: cytochrome c [K08738]
  102978471: cytochrome c [K08738]
  102980282: cytochrome c [K08738]
  102986675: cytochrome c [K08738]
  112063874: cytochrome c [K08738]
  CYCS (112066660): cytochrome c [K08738]
  RALBP1 (102994813): ralA-binding protein 1 [K08773]
  TGFA (102973542): protransforming growth factor alpha isoform X4 [K08774]
  BRCA2 (102995983): LOW QUALITY PROTEIN: breast cancer type 2 susceptibility protein [K08775]
  DAPK1 (102984261): death-associated protein kinase 1 [K08803; EC 2.7.11.1]
  DAPK2 (102991616): death-associated protein kinase 2 isoform X2 [K08803; EC 2.7.11.1]
  DAPK3 (102993215): death-associated protein kinase 3 isoform X1 [K08803; EC 2.7.11.1]
  PIM2 (102994754): serine/threonine-protein kinase pim-2 isoform X2 [K08806; EC 2.7.11.1]
  ARAF (102974274): serine/threonine-protein kinase A-Raf isoform X1 [K08845; EC 2.7.11.1]
  114485050: breakpoint cluster region protein-like [K08878; EC 2.7.11.1]
  CEBPA (102976371): CCAAT/enhancer-binding protein alpha [K09055]
  HEY2 (102979695): hairy/enhancer-of-split related with YRPW motif protein 2 isoform X1 [K09091]
  HEYL (102980417): hairy/enhancer-of-split related with YRPW motif-like protein isoform X1 [K09091]
  HEY1 (102996380): hairy/enhancer-of-split related with YRPW motif protein 1 isoform X2 [K09091]
  EPAS1 (102989059): endothelial PAS domain-containing protein 1 [K09095]
  ARNT (102980846): aryl hydrocarbon receptor nuclear translocator isoform X1 [K09097]
  NCOA1 (102994447): nuclear receptor coactivator 1 [K09101; EC 2.3.1.48]
  CCDC6 (102983452): coiled-coil domain-containing protein 6 [K09288]
  NCOA4 (102975079): nuclear receptor coactivator 4 isoform X1 [K09289]
  TPM3 (102987698): tropomyosin alpha-3 chain isoform X4 [K09290]
  TPR (102993712): nucleoprotein TPR isoform X2 [K09291]
  TFG (102991870): protein TFG [K09292]
  112064055: LOW QUALITY PROTEIN: protein TFG-like [K09292]
  PAX8 (102977097): paired box protein Pax-8 [K09293]
  NKX3-1 (102985475): homeobox protein Nkx-3.1 [K09348]
  102996979: transcription factor E2F2 [K09389]
  SPI1 (102994533): transcription factor PU.1 isoform X1 [K09438]
  MITF (102988606): microphthalmia-associated transcription factor isoform X3 [K09455]
  HSP90B1 (102990733): endoplasmin [K09487]
  EGLN2 (102973467): prolyl hydroxylase EGLN2 isoform X2 [K09592; EC 1.14.11.29]
  102980037: LOW QUALITY PROTEIN: prolyl hydroxylase EGLN2-like [K09592; EC 1.14.11.29]
  EGLN3 (102988280): prolyl hydroxylase EGLN3 [K09592; EC 1.14.11.29]
  EGLN1 (102990364): egl nine homolog 1 isoform X1 [K09592; EC 1.14.11.29]
  AGT (102991481): angiotensinogen [K09821]
  TRAF4 (102978993): TNF receptor-associated factor 4 isoform X2 [K09848]
  TRAF5 (102986959): TNF receptor-associated factor 5 [K09849]
  RASSF1 (102994734): ras association domain-containing protein 1 isoform X2 [K09850]
  CXCL8 (102979960): interleukin-8 [K10030]
  CXCL12 (102990097): stromal cell-derived factor 1 [K10031]
  RUNX1T1 (102974126): protein CBFA2T1 isoform X1 [K10053]
  PML (102983450): protein PML isoform X1 [K10054; EC 2.3.2.-]
  ZBTB16 (102991828): zinc finger and BTB domain-containing protein 16 isoform X1 [K10055]
  JUP (102988803): junction plakoglobin [K10056]
  PMAIP1 (102980477): phorbol-12-myristate-13-acetate-induced protein 1 [K10131]
  102976277: bcl-2-binding component 3, isoforms 1/2 [K10132]
  DDB2 (102974256): DNA damage-binding protein 2 isoform X1 [K10140]
  CCND2 (102981679): G1/S-specific cyclin-D2 [K10151]
  CCND3 (102987349): G1/S-specific cyclin-D3 isoform X1 [K10152]
  KEAP1 (102986928): kelch-like ECH-associated protein 1 isoform X1 [K10456]
  ZBTB17 (102994793): zinc finger and BTB domain-containing protein 17 isoform X2 [K10500]
  PTCH2 (102991392): patched 2 [K11101]
  TERT (102982856): telomerase reverse transcriptase isoform X1 [K11126; EC 2.7.7.49]
  JAK1 (102988182): tyrosine-protein kinase JAK1 [K11217; EC 2.7.10.2]
  JAK3 (102990026): tyrosine-protein kinase JAK3 [K11218; EC 2.7.10.2]
  STAT1 (102977655): signal transducer and activator of transcription 1-alpha/beta isoform X1 [K11220]
  STAT2 (102981574): signal transducer and activator of transcription 2 [K11221]
  STAT4 (102977366): signal transducer and activator of transcription 4 [K11222]
  102978994: signal transducer and activator of transcription 5A [K11223]
  STAT5B (102994339): signal transducer and activator of transcription 5B [K11224]
  STAT6 (102974661): signal transducer and activator of transcription 6 isoform X1 [K11225]
  NCOA3 (102985044): nuclear receptor coactivator 3 isoform X1 [K11256; EC 2.3.1.48]
  PTGS2 (102982708): prostaglandin G/H synthase 2 [K11987; EC 1.14.99.1]
  SHH (102977789): sonic hedgehog protein [K11988]
  ARHGEF1 (102984815): rho guanine nucleotide exchange factor 1 isoform X6 [K12330]
  114486174: rho guanine nucleotide exchange factor 11-like isoform X1 [K12331]
  102990537: RAS guanyl-releasing protein 2 [K12361]
  RASGRP3 (102983100): ras guanyl-releasing protein 3 isoform X2 [K12362]
  RASGRP4 (102996298): RAS guanyl-releasing protein 4 [K12363]
  NOS2 (102990905): nitric oxide synthase, inducible isoform X1 [K13241; EC 1.14.13.39]
  TGFB1 (102975643): transforming growth factor beta-1 proprotein isoform X1 [K13375]
  TGFB2 (102993033): transforming growth factor beta-2 proprotein isoform X1 [K13376]
  TGFB3 (102977345): transforming growth factor beta-3 proprotein [K13377]
  IGF2 (102973168): insulin-like growth factor II [K13769]
  BAK1 (102991092): bcl-2 homologous antagonist/killer [K14021]
  EML4 (102983752): echinoderm microtubule-associated protein-like 4 isoform X1 [K15420]
  ARNT2 (102985701): aryl hydrocarbon receptor nuclear translocator 2 isoform X1 [K15589]
  BIRC3 (102981700): baculoviral IAP repeat-containing protein 3 [K16060]
  BIRC2 (102981991): baculoviral IAP repeat-containing protein 2 isoform X1 [K16060]
  BIRC7 (102974417): baculoviral IAP repeat-containing protein 7 [K16061]
  BCL2L11 (102976319): bcl-2-like protein 11 isoform X1 [K16341]
  EDN1 (102990236): endothelin-1 [K16366]
  GLI1 (102979372): zinc finger protein GLI1 [K16797]
  GLI2 (102979873): zinc finger protein GLI2 isoform X1 [K16798]
  VEGFB (102978151): vascular endothelial growth factor B isoform X1 [K16858]
  PGF (102979244): placenta growth factor isoform X1 [K16859]
  PDGFB (102982885): platelet-derived growth factor subunit B isoform X1 [K17386]
  ROCK2 (102994518): rho-associated protein kinase 2 isoform X2 [K17388; EC 2.7.11.39]
  E2F1 (102993481): transcription factor E2F1 [K17454]
  FGF1 (102979009): fibroblast growth factor 1 isoform X2 [K18496]
  FGF2 (102989017): fibroblast growth factor 2 [K18497]
  KIF7 (102975922): kinesin-like protein KIF7 isoform X5 [K18806]
  PLEKHG5 (102976990): pleckstrin homology domain-containing family G member 5 [K19464]
  PRKCB (102974383): protein kinase C beta type [K19662; EC 2.7.11.13]
  PRKCG (102983841): protein kinase C gamma type [K19663; EC 2.7.11.13]
  NOTCH2 (102990689): neurogenic locus notch homolog protein 2 [K20994]
  NOTCH3 (102974641): neurogenic locus notch homolog protein 3 isoform X2 [K20995]
  NOTCH4 (102974807): neurogenic locus notch homolog protein 4 isoform X1 [K20996]
  BMP2 (102978631): bone morphogenetic protein 2 [K21283]
  JAG2 (102981771): protein jagged-2 isoform X5 [K21635]
  TXNRD1 (102984633): thioredoxin reductase 1, cytoplasmic isoform X2 [K22182; EC 1.8.1.9]
  TXNRD2 (102992062): thioredoxin reductase 2, mitochondrial [K22182; EC 1.8.1.9]
  114484206: uncharacterized protein LOC114484206 [K22182; EC 1.8.1.9]
  FGF23 (102991966): fibroblast growth factor 23 [K22428]
  FGF21 (102973747): fibroblast growth factor 21 isoform X2 [K22429]
  FGF19 (102974372): fibroblast growth factor 19 [K22603]
  SMAD3 (102989819): mothers against decapentaplegic homolog 3 isoform X2 [K23605]
  102973461: glutathione S-transferase P [K23790; EC 2.5.1.18]
  GSTP1 (102980638): glutathione S-transferase P [K23790; EC 2.5.1.18]

Name of this pathway: Pathways in cancer - Physeter macrocephalus (sperm whale)
KEGG pathway pcad05200
